Organism: Gloeophyllum trabeum ATCC 11539. Proteins placed by automatic annotation (unreviewed entries).

Member: galactokinase (EC 2.7.1.6). Genes: GLOTRDRAFT_79556 (S7RIQ6)
  alpha-D-galactose + ATP = alpha-D-galactose 1-phosphate + ADP + H(+) [RHEA:13553]
Member: UDP-glucose--hexose-1-phosphate uridylyltransferase (EC 2.7.7.12). Genes: GLOTRDRAFT_56765 (S7RTV6)
  alpha-D-galactose 1-phosphate + UDP-alpha-D-glucose = alpha-D-glucose 1-phosphate + UDP-alpha-D-galactose [RHEA:13989]
Member: UDP-glucose 4-epimerase (EC 5.1.3.2). Genes: GLOTRDRAFT_67252 (S7QKQ6)
  UDP-alpha-D-glucose = UDP-alpha-D-galactose [RHEA:22168]

Pathway: galactose metabolism (carbohydrate metabolism) in Gloeophyllum trabeum ATCC 11539.
